Organism: Lolium perenne
Source: MapMan bin assignment (PLAZA 5.0)

Subunit alpha (2):
V3.Lp_chr2_0G1482, V3.Lp_chr5_0G15798

Subunit beta (3):
V3.Lp_chr2_0G16338 V3.Lp_chr7_0.1G276 V3.Lp_chr6_0G108

MapMan bin: Photosynthesis > photophosphorylation > chlororespiration > NADH dehydrogenase-like (NDH) complex > assembly and maintenance > Cpn60 chaperonin heterodimer
Identifier: 1.1.8.1.6.2
Parent bin: Photosynthesis > photophosphorylation > chlororespiration > NADH dehydrogenase-like (NDH) complex > assembly and maintenance
Child terms with annotated genes: Photosynthesis > photophosphorylation > chlororespiration > NADH dehydrogenase-like (NDH) complex > assembly and maintenance > Cpn60 chaperonin heterodimer > subunit alpha (2); Photosynthesis > photophosphorylation > chlororespiration > NADH dehydrogenase-like (NDH) complex > assembly and maintenance > Cpn60 chaperonin heterodimer > subunit beta (3)
